# Carbohydrate metabolism > ribose metabolism

Organism: Miscanthus sinensis
Source: MapMan bin assignment (PLAZA 5.0)

Carbohydrate metabolism > ribose metabolism > ribokinase (2):
- Misin05G223700
- Misin06G223400

Identifier: 3.8
Parent bin: Carbohydrate metabolism
Child terms with annotated genes: Carbohydrate metabolism > ribose metabolism > ribokinase (2)
